Organism: Paramaledivibacter caminithermalis DSM 15212. Proteins placed by automatic annotation (unreviewed entries).

Sub-pathway: sulfite from sulfate
Step 2 of 3: adenylyl-sulfate kinase (EC 2.7.1.25). Genes: cysC (SAMN02745912_00156, A0A1M6JU83)
  adenosine 5'-phosphosulfate + ATP = 3'-phosphoadenylyl sulfate + ADP + H(+) [RHEA:24152]

Pathway: hydrogen sulfide biosynthesis (sulfur metabolism) in Paramaledivibacter caminithermalis DSM 15212.
